AGORA2 Bifidobacterium pseudolongum subsp Pseudolongum DSM 20099: Pyrimidine catabolism
Organism: Bifidobacterium pseudolongum subsp Pseudolongum DSM 20099
5 reactions and 3 genes.

- CMP + H2O + H+ -> Ammonium + UMP in the cytosol. dCMP deaminase (CMP), irreversible (EC 3.5.4.12), no gene assigned.
- Deoxycytidine + H2O + H+ -> Deoxyuridine + Ammonium in the cytosol. Deoxycytidine Deaminase (EC 3.5.4.5), encoded by g.239965.CDS.565.
- dUTP + H2O -> dUMP + H+ + Diphosphate in the cytosol. DUTP Diphosphatase (EC 3.6.1.-, 3.6.1.23, 3.6.1.9), encoded by g.239965.CDS.115 or g.239965.CDS.670.
- CMP + H2O -> Cytidine + phosphate in the cytosol. 5-Nucleotidase (CMP) (EC 3.1.3.5, 3.1.3.91), no gene assigned.
- Cytidine + H2O + H+ -> Ammonium + Uridine in the cytosol. Cytidine Deaminase (EC 3.5.4.5), encoded by g.239965.CDS.565.

Genes: g.239965.CDS.565, g.239965.CDS.115, g.239965.CDS.670